Pathway: Mismatch repair - Paraburkholderia hospita
KEGG pathway phs03430
Organism: Paraburkholderia hospita (Prokaryotes > Bacteria > Betaproteobacteria > Paraburkholderia)
Derived from the reference map by orthology, which does not show that the pathway is active here.
Class: Genetic Information Processing > Replication and repair

DNA mismatch repair (MMR) is a highly conserved biological pathway that plays a key role in maintaining genomic stability. MMR corrects DNA mismatches generated during DNA replication, thereby preventing mutations from becoming permanent in dividing cells. MMR also suppresses homologous recombination and was recently shown to play a role in DNA damage signaling. Defects in MMR are associated with genome-wide instability, predisposition to certain types of cancer including HNPCC, resistance to certain chemotherapeutic agents, and abnormalities in meiosis and sterility in mammalian systems. The Escherichia coli MMR pathway has been extensively studied and is well characterized. In E. coli, the mismatch-activated MutS-MutL-ATP complex licenses MutH to incise the nearest unmethylated GATC sequence. UvrD and an exonuclease generate a gap. This gap is filled by pol III and DNA ligase. The GATC sites are then methylated by Dam. Several human MMR proteins have been identified based on their homology to E. coli MMR proteins. These include human homologs of MutS and MutL. Although E. coli MutS and MutL proteins are homodimers, human MutS and MutL homologs are heterodimers. The role of hemimethylated dGATC sites as a signal for strand discrimination is not conserved from E. coli to human. Human MMR is presumed to be nick-directed in vivo, and is thought to discriminate daughter and template strands using a strand-specific nick.

Genes:
- C2L64_06245: DNA mismatch repair protein MutS [K03555]
- C2L64_14925: DNA mismatch repair endonuclease MutL [K03572]
- C2L64_04435: ATP-dependent helicase [K03657; EC 5.6.2.4]
- C2L64_05165: DNA helicase II [K03657; EC 5.6.2.4]
- C2L64_48485: ATP-dependent helicase [K03657; EC 5.6.2.4]
- C2L64_02980: exodeoxyribonuclease VII large subunit [K03601; EC 3.1.11.6]
- C2L64_31605: exodeoxyribonuclease VII small subunit [K03602; EC 3.1.11.6]
- recJ (C2L64_05980): single-stranded-DNA-specific exonuclease RecJ [K07462; EC 3.1.-.-]
- C2L64_01890: single-stranded DNA-binding protein [K03111]
- C2L64_44460: single-stranded DNA-binding protein [K03111]
- C2L64_11755: DNA polymerase III subunit alpha [K02337; EC 2.7.7.7]
- C2L64_00010: DNA polymerase III subunit beta [K02338; EC 2.7.7.7]
- C2L64_09120: DNA polymerase III subunit gamma/tau [K02343; EC 2.7.7.7]
- C2L64_15450: DNA polymerase III subunit delta [K02340; EC 2.7.7.7]
- holB (C2L64_08615): DNA polymerase III subunit delta' [K02341; EC 2.7.7.7]
- C2L64_04805: DNA polymerase III subunit epsilon [K02342; EC 2.7.7.7]
- C2L64_03770: DNA polymerase III subunit epsilon [K02342; EC 2.7.7.7]
- C2L64_12480: DNA polymerase III subunit chi [K02339; EC 2.7.7.7]
- ligA (C2L64_06560): NAD-dependent DNA ligase LigA [K01972; EC 6.5.1.2]
